A KEGG organism pathway
Organism: Ursus maritimus (polar bear) (Eukaryotes > Animals > Mammals > Carnivora)
Genes are placed on KEGG's reference pathway by orthology. The organism may not use every step.

[Reactions]
- L-Tyrosine => L-Tyrosyl-tRNA(Tyr). ATP + L-Tyrosine + tRNA(Tyr) <=> AMP + Diphosphate + L-Tyrosyl-tRNA(Tyr) (R02918, EC 6.1.1.1). Catalysed by tyrosyl-tRNA synthetase: YARS2 (103656148), YARS1 (103666735).
- L-Alanine => L-Alanyl-tRNA. ATP + L-Alanine + tRNA(Ala) <=> AMP + Diphosphate + L-Alanyl-tRNA (R03038, EC 6.1.1.7). Catalysed by alanyl-tRNA synthetase: AARS2 (103664142), AARS1 (103673566).
- L-Arginine => L-Arginyl-tRNA(Arg). ATP + L-Arginine + tRNA(Arg) <=> AMP + Diphosphate + L-Arginyl-tRNA(Arg) (R03646, EC 6.1.1.19). Catalysed by arginyl-tRNA synthetase: RARS2 (103659807), RARS1 (103664509).
- L-Asparagine => L-Asparaginyl-tRNA(Asn). ATP + L-Asparagine + tRNA(Asn) <=> AMP + Diphosphate + L-Asparaginyl-tRNA(Asn) (R03648, EC 6.1.1.22). Catalysed by asparaginyl-tRNA synthetase: NARS1 (103676105), NARS2 (103678082).
- L-Asparaginyl-tRNA(Asn) => L-Aspartyl-tRNA(Asn). L-Asparaginyl-tRNA(Asn) + L-Glutamate + Orthophosphate + ADP <=> L-Aspartyl-tRNA(Asn) + L-Glutamine + ATP + H2O (R04212, EC 6.3.5.6). Catalysed by aspartyl-tRNA(Asn)/glutamyl-tRNA(Gln) amidotransferase subunit A: QRSL1 (103675847); aspartyl-tRNA(Asn)/glutamyl-tRNA(Gln) amidotransferase subunit B: GATB (103658020); aspartyl-tRNA(Asn)/glutamyl-tRNA(Gln) amidotransferase subunit C: GATC (103678323).
- L-Cysteine => L-Cysteinyl-tRNA(Cys). ATP + L-Cysteine + tRNA(Cys) <=> AMP + Diphosphate + L-Cysteinyl-tRNA(Cys) (R03650, EC 6.1.1.16). Catalysed by cysteinyl-tRNA synthetase: CARS2 (103657621), CARS1 (103671128).
- L-Glutamine => Glutaminyl-tRNA. ATP + L-Glutamine + tRNA(Gln) <=> AMP + Diphosphate + Glutaminyl-tRNA (R03652, EC 6.1.1.18). Catalysed by glutaminyl-tRNA synthetase: QARS1 (103674834).
- Glutaminyl-tRNA => L-Glutamyl-tRNA(Gln). Glutaminyl-tRNA + L-Glutamate + Orthophosphate + ADP <=> L-Glutamyl-tRNA(Gln) + L-Glutamine + ATP + H2O (R03905, EC 6.3.5.7). Catalysed by aspartyl-tRNA(Asn)/glutamyl-tRNA(Gln) amidotransferase subunit A: QRSL1; aspartyl-tRNA(Asn)/glutamyl-tRNA(Gln) amidotransferase subunit B: GATB; aspartyl-tRNA(Asn)/glutamyl-tRNA(Gln) amidotransferase subunit C: GATC.
- Glycine => Glycyl-tRNA(Gly). ATP + Glycine + tRNA(Gly) <=> AMP + Diphosphate + Glycyl-tRNA(Gly) (R03654, EC 6.1.1.14). Catalysed by glycyl-tRNA synthetase: GARS1 (103659066).
- L-Histidine => L-Histidyl-tRNA(His). ATP + L-Histidine + tRNA(His) <=> AMP + Diphosphate + L-Histidyl-tRNA(His) (R03655, EC 6.1.1.21). Catalysed by histidyl-tRNA synthetase: HARS2 (103663743), HARS1 (103663744).
- L-Isoleucine => L-Isoleucyl-tRNA(Ile). ATP + L-Isoleucine + tRNA(Ile) <=> AMP + Diphosphate + L-Isoleucyl-tRNA(Ile) (R03656, EC 6.1.1.5). Catalysed by isoleucyl-tRNA synthetase: IARS2 (103658277), IARS1 (103663160).
- L-Leucine => L-Leucyl-tRNA. ATP + L-Leucine + tRNA(Leu) <=> AMP + Diphosphate + L-Leucyl-tRNA (R03657, EC 6.1.1.4). Catalysed by leucyl-tRNA synthetase: LARS1 (103663696), LARS2 (103674900).
- L-Lysine => L-Lysyl-tRNA. ATP + L-Lysine + tRNA(Lys) <=> AMP + Diphosphate + L-Lysyl-tRNA (R03658, EC 6.1.1.6). Catalysed by lysyl-tRNA synthetase, class II: KARS1 (103662070).
- L-Methionine => L-Methionyl-tRNA. ATP + L-Methionine + tRNA(Met) <=> AMP + Diphosphate + L-Methionyl-tRNA (R03659, EC 6.1.1.10). Catalysed by methionyl-tRNA synthetase: MARS1 (103656610), MARS2 (103659940).
- L-Methionyl-tRNA + 10-Formyltetrahydrofolate <=> Tetrahydrofolate + N-Formylmethionyl-tRNA (R03940, EC 2.1.2.9). Catalysed by methionyl-tRNA formyltransferase: MTFMT (103679164).
- L-Phenylalanine => L-Phenylalanyl-tRNA(Phe). ATP + L-Phenylalanine + tRNA(Phe) <=> AMP + Diphosphate + L-Phenylalanyl-tRNA(Phe) (R03660, EC 6.1.1.20). Catalysed by phenylalanyl-tRNA synthetase alpha chain: FARS2 (103664948), FARSA (103682147); phenylalanyl-tRNA synthetase beta chain: FARSB (103662729).
- L-Proline => L-Prolyl-tRNA(Pro). ATP + L-Proline + tRNA(Pro) <=> AMP + Diphosphate + L-Prolyl-tRNA(Pro) (R03661, EC 6.1.1.15). Catalysed by prolyl-tRNA synthetase: PARS2 (103670683); bifunctional glutamyl/prolyl-tRNA synthetase: EPRS1 (103658276).
- L-Serine => L-Seryl-tRNA(Ser). ATP + L-Serine + tRNA(Ser) <=> AMP + Diphosphate + L-Seryl-tRNA(Ser) (R03662, EC 6.1.1.11). Catalysed by seryl-tRNA synthetase: SARS2 (103661016), SARS1 (103674990).
- L-Threonine => L-Threonyl-tRNA(Thr). ATP + L-Threonine + tRNA(Thr) <=> AMP + Diphosphate + L-Threonyl-tRNA(Thr) (R03663, EC 6.1.1.3). Catalysed by threonyl-tRNA synthetase: TARS3 (103659978), TARS1 (103664735), TARS2 (103667550).
- L-Tryptophan => L-Tryptophanyl-tRNA(Trp). ATP + L-Tryptophan + tRNA(Trp) <=> AMP + Diphosphate + L-Tryptophanyl-tRNA(Trp) (R03664, EC 6.1.1.2). Catalysed by tryptophanyl-tRNA synthetase: WARS1 (103669489), WARS2 (103677125).
- L-Valine => L-Valyl-tRNA(Val). ATP + L-Valine + tRNA(Val) <=> AMP + Diphosphate + L-Valyl-tRNA(Val) (R03665, EC 6.1.1.9). Catalysed by valyl-tRNA synthetase: VARS2 (103665012), VARS1 (103682338).
- L-Aspartate => L-Aspartyl-tRNA(Asp). tRNA(Asp) + L-Aspartate + ATP <=> L-Aspartyl-tRNA(Asp) + Diphosphate + AMP (R05577, EC 6.1.1.12). Catalysed by aspartyl-tRNA synthetase: DARS2 (103668226); aspartyl-tRNA synthetase: DARS1 (103667675).
- L-Glutamate => L-Glutamyl-tRNA(Glu). tRNA(Glu) + L-Glutamate + ATP <=> L-Glutamyl-tRNA(Glu) + Diphosphate + AMP (R05578, EC 6.1.1.17). Catalysed by glutamyl-tRNA synthetase: EARS2 (103668858); bifunctional glutamyl/prolyl-tRNA synthetase: EPRS1.
- L-Serine => L-Seryl-tRNA(Sec). ATP + L-Serine + tRNA(Sec) <=> AMP + Diphosphate + L-Seryl-tRNA(Sec) (R08218, EC 6.1.1.11). Catalysed by seryl-tRNA synthetase: SARS2, SARS1.
- L-Seryl-tRNA(Sec) => O-Phosphoseryl-tRNA(Sec). L-Seryl-tRNA(Sec) + ATP <=> O-Phosphoseryl-tRNA(Sec) + ADP (R08223, EC 2.7.1.164). Catalysed by O-phosphoseryl-tRNA(Sec) kinase: PSTK (103657947).
- O-Phosphoseryl-tRNA(Sec) => L-Selenocysteinyl-tRNA(Sec). O-Phosphoseryl-tRNA(Sec) + Selenophosphoric acid + H2O <=> L-Selenocysteinyl-tRNA(Sec) + 2 Orthophosphate (R08224, EC 2.9.1.2). Catalysed by O-phospho-L-seryl-tRNASec:L-selenocysteinyl-tRNA synthase: SEPSECS (103658375).

[Other genes on the map]
- KEC42_t08 (64985964): tRNA-Ala [K14218]
- KEC42_t16 (64985954): tRNA-Arg [K14219]
- KEC42_t09 (64985965): tRNA-Asn [K14220]
- KEC42_t13 (64985968): tRNA-Asp [K14221]
- KEC42_t10 (64985966): tRNA-Cys [K14222]
- KEC42_t05 (64985962): tRNA-Gln [K14223]
- KEC42_t20 (64985956): tRNA-Glu [K14224]
- KEC42_t15 (64985953): tRNA-Gly [K14225]
- KEC42_t17 (64985955): tRNA-His [K14226]
- KEC42_t04 (64985949): tRNA-Ile [K14227]
- KEC42_t03 (64985961): tRNA-Leu [K14228]
- KEC42_t19 (64985970): tRNA-Leu [K14228]
- KEC42_t14 (64985952): tRNA-Lys [K14229]
- KEC42_t06 (64985963): tRNA-Met [K14230]
- KEC42_t01 (64985972): tRNA-Phe [K14231]
- KEC42_t22 (64985971): tRNA-Pro [K14232]
- KEC42_t12 (64985951): tRNA-Ser [K14233]
- KEC42_t18 (64985969): tRNA-Ser [K14233]
- KEC42_t21 (64985957): tRNA-Thr [K14234]
- KEC42_t07 (64985950): tRNA-Trp [K14235]
- KEC42_t11 (64985967): tRNA-Tyr [K14236]
- KEC42_t02 (64985959): tRNA-Val [K14237]

Name of this pathway: Aminoacyl-tRNA biosynthesis - Ursus maritimus (polar bear)
KEGG pathway umr00970
Class: Genetic Information Processing > Translation
